Pathway: O-Antigen nucleotide sugar biosynthesis - Enterobacter mori
KEGG pathway emor00541
Organism: Enterobacter mori (Prokaryotes > Bacteria > Enterobacteria > Enterobacter)
Projected from a reference pathway through KEGG orthologs, so not all of it need apply to this organism.
Class: Metabolism > Glycan biosynthesis and metabolism

The O-antigen is a repetitive glycan polymer with a repeat unit of two to six sugar residues, and comprises the outermost and immunogenic domain of the lipopolysaccharide (map00540). Most of the sugar residues are derived from nucleotide sugars and the genes for their biosynthesis seem to be well conserved among Gram-negative bacterial species. They include UDP-sugars synthesized from Glc-1P via UDP-Glc or from GlcNAc-1P via UDP-GlcNAc, GDP-sugars synthesized from Fru-6P via GDP-Man, and dTDP-sugars and CDP-sugars synthesized from Glc-1P via dTDP-Glc and CDP-Glc, respectively. CMP-sugars are also synthesized from UDP-GlcNAc. The O-antigen nucleotide sugar biosynthesis genes often form gene clusters with glycosyltransferase genes and other processing genes such as for translocation and polymerization.

dTDP-L-Rha biosynthesis, Glc-1P => dTDP-L-Rha (module M00793, complete in this genome)
Step 1: D-Glucose 1-phosphate => dTDP-glucose. dTTP + D-Glucose 1-phosphate <=> Diphosphate + dTDP-glucose (R02328, EC 2.7.7.24). Catalysed by glucose-1-phosphate thymidylyltransferase: rfbA (L6Y89_14200).
Step 2: dTDP-glucose => dTDP-4-oxo-6-deoxy-D-glucose. dTDP-glucose <=> dTDP-4-oxo-6-deoxy-D-glucose + H2O (R06513, EC 4.2.1.46). Catalysed by dTDP-glucose 4,6-dehydratase: rfbB (L6Y89_14210).
Step 3: dTDP-4-oxo-6-deoxy-D-glucose <=> dTDP-4-dehydro-beta-L-rhamnose (R06514, EC 5.1.3.13). Catalysed by dTDP-4-dehydrorhamnose 3,5-epimerase: rfbC (L6Y89_14195).
Step 4: dTDP-4-dehydro-beta-L-rhamnose => dTDP-L-rhamnose. dTDP-L-rhamnose + NADP+ <=> dTDP-4-dehydro-beta-L-rhamnose + NADPH + H+ (R02777, EC 1.1.1.133). Catalysed by dTDP-4-dehydrorhamnose reductase: rfbD (L6Y89_14205).

dTDP-D-Fuc4NAc biosynthesis, Glc-1P => dTDP-D-Fuc4NAc (module M01025, complete in this genome)
Step 1: D-Glucose 1-phosphate => dTDP-glucose. Reaction R02328 (rfbA), as in step 1 of module M00793.
Step 2: dTDP-glucose => dTDP-4-oxo-6-deoxy-D-glucose. Reaction R06513 (rfbB), as in step 2 of module M00793.
Step 3: dTDP-4-oxo-6-deoxy-D-glucose => dTDP-4-amino-4,6-dideoxy-D-galactose. dTDP-4-amino-4,6-dideoxy-D-galactose + 2-Oxoglutarate <=> dTDP-4-oxo-6-deoxy-D-glucose + L-Glutamate (R04438, EC 2.6.1.59). Catalysed by dTDP-4-amino-4,6-dideoxygalactose transaminase: rffA (L6Y89_00670).
Step 4: dTDP-4-amino-4,6-dideoxy-D-galactose => dTDP-4-acetamido-4,6-dideoxy-alpha-D-galactose. Acetyl-CoA + dTDP-4-amino-4,6-dideoxy-D-galactose <=> CoA + dTDP-4-acetamido-4,6-dideoxy-alpha-D-galactose (R10142, EC 2.3.1.210). Catalysed by dTDP-4-amino-4,6-dideoxy-D-galactose acyltransferase: rffC (L6Y89_00665).

GDP-L-Fuc biosynthesis, GDP-Man => GDP-L-Fuc (module M01016, complete in this genome)
Step 1: GDP-mannose => GDP-4-dehydro-6-deoxy-D-mannose. GDP-mannose <=> GDP-4-dehydro-6-deoxy-D-mannose + H2O (R00888, EC 4.2.1.47). Catalysed by GDPmannose 4,6-dehydratase: gmd (L6Y89_14270).
Step 2: GDP-4-dehydro-6-deoxy-D-mannose => GDP-L-fucose. GDP-L-fucose + NADP+ <=> GDP-4-dehydro-6-deoxy-D-mannose + NADPH + H+ (R05692, EC 1.1.1.271). Catalysed by GDP-L-fucose synthase: L6Y89_14265.

UDP-ManNAcA biosynthesis, UDP-GlcNAc => UDP-ManNAcA (module M01014, complete in this genome)
Step 1: UDP-N-acetyl-alpha-D-glucosamine <=> UDP-N-acetyl-D-mannosamine (R00420, EC 5.1.3.14). Catalysed by UDP-N-acetylglucosamine 2-epimerase (non-hydrolysing): wecB (L6Y89_00655).
Step 2: UDP-N-acetyl-D-mannosamine => UDP-N-acetyl-D-mannosaminouronate. UDP-N-acetyl-D-mannosamine + 2 NAD+ + H2O <=> UDP-N-acetyl-D-mannosaminouronate + 2 NADH + 2 H+ (R03317, EC 1.1.1.336). Catalysed by UDP-N-acetyl-D-mannosaminuronic acid dehydrogenase: wecC (L6Y89_00660).

Further reactions
* UDP-glucose => UDP-glucuronate. UDP-glucose + H2O + 2 NAD+ <=> UDP-glucuronate + 2 NADH + 2 H+ (R00286, EC 1.1.1.22). Catalysed by UDPglucose 6-dehydrogenase: ugd (L6Y89_14160).
* D-Mannose 1-phosphate <=> GDP-mannose. GTP + D-Mannose 1-phosphate <=> Diphosphate + GDP-mannose (R00885, EC 2.7.7.13). Catalysed by mannose-1-phosphate guanylyltransferase: cpsB (L6Y89_14250).
* D-Glucose 1-phosphate <=> UDP-glucose. UTP + D-Glucose 1-phosphate <=> Diphosphate + UDP-glucose (R00289, EC 2.7.7.9). Catalysed by UTP--glucose-1-phosphate uridylyltransferase: galF (L6Y89_14215), galU (L6Y89_12190).
* N-Acetyl-alpha-D-glucosamine 1-phosphate => UDP-N-acetyl-alpha-D-glucosamine. UTP + N-Acetyl-alpha-D-glucosamine 1-phosphate <=> Diphosphate + UDP-N-acetyl-alpha-D-glucosamine (R00416, EC 2.7.7.23). Catalysed by bifunctional UDP-N-acetylglucosamine pyrophosphorylase / glucosamine-1-phosphate N-acetyltransferase: glmU (L6Y89_22270).

Other genes on the map
* galE (L6Y89_06410): UDP-glucose 4-epimerase GalE [K01784; EC 5.1.3.2]
* L6Y89_14155: NAD-dependent epimerase [K08679; EC 5.1.3.6]
* manA (L6Y89_09455): mannose-6-phosphate isomerase [K01809; EC 5.3.1.8]
* cpsG (L6Y89_14245): colanic acid biosynthesis phosphomannomutase CpsG [K01840; EC 5.4.2.8]

Compounds on the reference map, across all species
UDP-glucose; UDP-N-acetyl-alpha-D-glucosamine; UDP-alpha-D-galactose; D-Fructose 6-phosphate; GDP-mannose; D-Glucose 1-phosphate; CMP-N-acetylneuraminate; UDP-glucuronate; UDP-N-acetyl-D-galactosamine; N-Acetylneuraminate; D-Mannose 6-phosphate; GDP-L-fucose; CDP-glucose; UDP-D-galacturonate; D-Mannose 1-phosphate; N-Acetyl-D-mannosamine; dTDP-4-dehydro-beta-L-rhamnose; dTDP-glucose; UDP-N-acetyl-D-mannosamine; CDP-4-dehydro-6-deoxy-D-glucose; GDP-4-dehydro-6-deoxy-D-mannose; CDP-abequose; UDP-L-iduronate; GDP-6-deoxy-D-talose; GDP-6-deoxy-D-mannose; dTDP-6-deoxy-beta-L-talose; dTDP-L-rhamnose; CDP-3,6-dideoxy-D-glucose; CDP-3,6-dideoxy-D-mannose; UDP-alpha-D-galactofuranose; dTDP-4-amino-4,6-dideoxy-D-glucose; CDP-4-dehydro-3,6-dideoxy-D-glucose; dTDP-4-amino-4,6-dideoxy-D-galactose; N-Acetyl-alpha-D-glucosamine 1-phosphate; UDP-N-acetyl-2-amino-2-deoxy-D-glucuronate; UDP-2-acetamido-4-dehydro-2,6-dideoxyglucose; UDP-2-acetamido-4-amino-2,4,6-trideoxy-alpha-D-glucose; dTDP-4-acetamido-4,6-dideoxy-D-glucose; UDP-N-acetyl-D-mannosaminouronate; dTDP-D-fucose; dTDP-4-oxo-6-deoxy-D-glucose; dTDP-3-oxo-6-deoxy-D-glucose; dTDP-3-amino-3,6-dideoxy-D-glucose; UDP-N-acetyl-D-galactosaminuronic acid; CDP-4-dehydro-3,6-dideoxy-D-glucose epimer; CDP-ascarylose; UDP-2,3-diacetamido-2,3-dideoxy-alpha-D-glucuronate; UDP-2,3-diacetamido-2,3-dideoxy-alpha-D-mannuronate; UDP-2-acetamido-2,6-dideoxy-beta-L-arabino-hexos-4-ulose; dTDP-3-amino-3,6-dideoxy-alpha-D-galactopyranose; dTDP-3-dehydro-6-deoxy-alpha-D-galactopyranose; UDP-4-amino-4,6-dideoxy-N-acetyl-beta-L-altrosamine; UDP-2,4-bis(acetamido)-2,4,6-trideoxy-beta-L-altropyranose; 2,4-Bis(acetamido)-2,4,6-trideoxy-beta-L-altropyranose; Pseudaminic acid; CMP-pseudaminic acid; dTDP-3-acetamido-3,6-dideoxy-alpha-D-galactopyranose; UDP-2-acetamido-3-amino-2,3-dideoxy-alpha-D-glucuronate; UDP-2-acetamido-2-deoxy-alpha-D-ribo-hex-3-uluronate; dTDP-4-acetamido-4,6-dideoxy-alpha-D-galactose; GDP-4-dehydro-3,6-dideoxy-alpha-D-mannose; GDP-beta-L-colitose; GDP-4-amino-4,6-dideoxy-alpha-D-mannose; GDP-4-acetamido-4,6-dideoxy-alpha-D-mannose; dTDP-alpha-D-fucofuranose; UDP-2-acetamido-2,6-dideoxy-beta-L-talose; UDP-2-acetamido-2,6-dideoxy-beta-L-lyxo-4-hexulose; UDP-N-acetyl-beta-L-fucosamine; UDP-2-acetamido-2-deoxy-alpha-D-galacturonamide; UDP-2,3-dideoxy-2-acetamido-3-acetamidino-alpha-D-mannuronic acid; UDP-2-acetamido-4-(D-alanylamino)-2,4,6-trideoxy-alpha-D-glucopyranose; UDP-2-acetamido-4-(D-alanylamino)-2,4,6-trideoxy-alpha-D-mannopyranose; 2-Acetamido-4-(D-alanylamino)-2,4,6-trideoxy-D-mannopyranose; 5-N-Acetyl-7-N-(D-alanyl)-legionaminic acid; CMP-5-N-acetyl-7-N-(D-alanyl)-legionaminic acid; UDP-2,4-diacetamido-2,4,6-trideoxy-beta-L-idose; UDP-2,4-diacetamido-2,4,6-trideoxy-beta-L-gulose; 2,4-Diacetamido-2,4,6-trideoxy-beta-L-gulose; 5,7-Diacetamido-3,5,7,9-tetradeoxy-L-glycero-D-galacto-non-2-ulosonic acid; CMP-5,7-diacetamido-3,5,7,9-tetradeoxy-L-glycero-D-galacto-non-2-ulosonic acid; dTDP-3-acetamido-3,6-dideoxy-alpha-D-glucose; UDP-2-acetamido-2,6-dideoxy-beta-L-mannose; UDP-2-acetamido-2,6-dideoxy-beta-L-glucose; UDP-2-acetamido-2,6-dideoxy-alpha-D-galactose; UDP-2-acetamido-2,6-dideoxy-alpha-D-glucose; UDP-2,6-dideoxy-2-acetamidino-beta-L-galactose; UDP-4-amino-4,6-dideoxy-N-acetyl-beta-L-idosamine; GDP-N-formyl-alpha-D-perosamine; UDP-2-acetamido-4-amino-2,4,6-trideoxy-D-galactose; UDP-2-acetamido-2-deoxy-L-altruronic acid

Modules complete in this genome
* CMP-KDO biosynthesis, ribulose-5P => CMP-KDO (M00063)
* ADP-LDmanHep biosynthesis, sedoheptulose-7P => ADP-LDmanHep (M00064)
* Und-P-alpha-L-Ara4N biosynthesis, UDP-Glc => UDP-L-Ara4FN => Und-P-alpha-L-Ara4N (M00761)
* dTDP-L-Rha biosynthesis, Glc-1P => dTDP-L-Rha (M00793)
* GDP-L-Fuc biosynthesis, GDP-Man => GDP-L-Fuc (M01016)
* UDP-ManNAcA biosynthesis, UDP-GlcNAc => UDP-ManNAcA (M01014)
* dTDP-D-Fuc4NAc biosynthesis, Glc-1P => dTDP-D-Fuc4NAc (M01025)

Related pathways
* Amino sugar and nucleotide sugar metabolism
